Gut microbiome atlas model msp_0695: Nitrotoluene degradation
Organism: unclassified Rhodospirillales (metagenomic species pangenome msp_0695)
3 reactions.
The model file names no subsystems; reactions are grouped by the subsystem or pathway that their identifiers have in BiGG, VMH, KEGG or MetaCyc, so a group may be only a fragment of its pathway.

reaction | equation | compartment | EC | gene rule | PMID
rxn07804 | 2 NADPH + 2 H+ + Trinitrotoluene -> H2O + 2 NADP + 4-Hydroxylamino-2,6-dinitrotoluene | cytosol | 1.-.-.- | - | -
rxn07807 | 2 NADH + 2 H+ + Trinitrotoluene -> H2O + 2 NAD + 4-Hydroxylamino-2,6-dinitrotoluene | cytosol | 1.-.-.- | - | -
rxn07832 | 2 NADH + 2 H+ + Trinitrotoluene <-> H2O + 2 NAD + 2-Hydroxylamino-4,6-dinitrotoluene | cytosol | 1.-.-.- | - | -